Organism: Haloactinospora alba. Proteins placed by automatic annotation (unreviewed entries).

Sub-pathway: menaquinol from 1,4-dihydroxy-2-naphthoate
Step 1 of 2: 1,4-dihydroxy-2-naphthoate polyprenyltransferase (EC 2.5.1.74). Genes: menA (FHX37_0900, A0A543NGR8)
  an all-trans-polyprenyl diphosphate + 1,4-dihydroxy-2-naphthoate + H(+) = a 2-demethylmenaquinol + CO2 + diphosphate [RHEA:26478]
Step 2 of 2: demethylmenaquinone methyltransferase (EC 2.1.1.163). Genes: menG (FHX37_3113, A0A543NMS6)
  a 2-demethylmenaquinol + S-adenosyl-L-methionine = a menaquinol + S-adenosyl-L-homocysteine + H(+) [RHEA:42640]

Not placed at a step:
Member: o-succinylbenzoate synthase (EC 4.2.1.113). Genes: menC (FHX37_1733, A0A543NIZ3)
  (1R,6R)-6-hydroxy-2-succinyl-cyclohexa-2,4-diene-1-carboxylate = 2-succinylbenzoate + H2O [RHEA:10196]
Member: 2-succinyl-5-enolpyruvyl-6-hydroxy-3-cyclohexene-1-carboxylic-acid synthase (EC 2.2.1.9). Genes: menD (FHX37_1732, A0A543NIY6)
  isochorismate + 2-oxoglutarate + H(+) = 5-enolpyruvoyl-6-hydroxy-2-succinyl-cyclohex-3-ene-1-carboxylate + CO2 [RHEA:25593]
Member: 1,4-dihydroxy-2-naphthoyl-CoA synthase (EC 4.1.3.36). Genes: menB (FHX37_1734, A0A543NIY4)
  2-succinylbenzoyl-CoA + H(+) = 1,4-dihydroxy-2-naphthoyl-CoA + H2O [RHEA:26562]
Other members. Genes: FHX37_2055 (A0A543NJY7)

Pathway: menaquinone biosynthesis (quinol/quinone metabolism) in Haloactinospora alba.
